One subsystem of EMBL GEMs Polaribacter haliotis RA4 7, a genome-scale metabolic model of Polaribacter haliotis RA4 7: 3 reactions and 2 genes.
The model file names no subsystems; reactions are grouped by the subsystem or pathway that their identifiers have in BiGG, VMH, KEGG or MetaCyc, so a group may be only a fragment of its pathway.

1. B-ketoacyl synthetase (octadecanoate), EC 2.3.1.41
   Acetyl-CoA + 23 H+ + 8 Malonyl-CoA + 16 Nicotinamide adenine dinucleotide phosphate - reduced → 8 CO2 + 9 Coenzyme A + 7 H2O + 16 Nicotinamide adenine dinucleotide phosphate + Octadecanoate (n-C18:0)  (cytosol)
   Genes: WP_088352592.1 and WP_088353230.1

2. B-ketoacyl synthetase (n-C18:1)
   Acetyl-CoA + 22 H+ + 8 Malonyl-CoA + 15 Nicotinamide adenine dinucleotide phosphate - reduced → 8 CO2 + 9 Coenzyme A + 7 H2O + 15 Nicotinamide adenine dinucleotide phosphate + Octadecenoate (n-C18:1)  (cytosol)
   Genes: WP_088352592.1 and WP_088353230.1

3. B-ketoacyl synthetase (n-C16:1)
   Acetyl-CoA + 19 H+ + 7 Malonyl-CoA + 13 Nicotinamide adenine dinucleotide phosphate - reduced → 7 CO2 + 8 Coenzyme A + 6 H2O + Hexadecenoate (n-C16:1) + 13 Nicotinamide adenine dinucleotide phosphate  (cytosol)
   Genes: WP_088352592.1 and WP_088353230.1

Genes: WP_088352592.1, WP_088353230.1

Subsystem: Fatty acid synthesis